MapMan bin: Photosynthesis > photophosphorylation > photosystem II > photosynthetic acclimation > non-photochemical quenching (NPQ) > qE/qZ-type quenching > pH-sensor protein (PsbS)
Species: Medicago truncatula
Database: MapMan bin assignment (PLAZA 5.0)
Identifier: 1.1.1.5.3.1.1
Parent bin: Photosynthesis > photophosphorylation > photosystem II > photosynthetic acclimation > non-photochemical quenching (NPQ) > qE/qZ-type quenching

Genes assigned to this bin (1):
- Medtr3g088040
